Molybdopterin biosynthesis in Conservatibacter flavescens

Class: Cofactor biosynthesis. Proteins placed by automatic annotation (unreviewed entries).

Member: molybdopterin synthase (EC 2.8.1.12). Genes: CVP05_00885 (A0A2M8S5I3)
  2 [molybdopterin-synthase sulfur-carrier protein]-C-terminal-Gly-aminoethanethioate + cyclic pyranopterin phosphate + H2O = molybdopterin + 2 [molybdopterin-synthase sulfur-carrier protein]-C-terminal Gly-Gly + 2 H(+) [RHEA:26333]
Member: molybdopterin adenylyltransferase (EC 2.7.7.75). Genes: CVP05_07855 (A0A2M8S1Y0)
  molybdopterin + ATP + H(+) = adenylyl-molybdopterin + diphosphate [RHEA:31331]
Member: molybdopterin molybdotransferase (EC 2.10.1.1). Genes: CVP05_00820 (A0A2M8S5H6)
  adenylyl-molybdopterin + molybdate = Mo-molybdopterin + AMP + H(+) [RHEA:35047]
Member: GTP 3',8-cyclase (EC 4.1.99.22). Genes: moaA (CVP05_00870, A0A2M8S5I9)
  GTP + AH2 + S-adenosyl-L-methionine = (8S)-3',8-cyclo-7,8-dihydroguanosine 5'-triphosphate + 5'-deoxyadenosine + L-methionine + A + H(+) [RHEA:49576]
Member: cyclic pyranopterin monophosphate synthase (EC 4.6.1.17). Genes: moaC (CVP05_00875, A0A2M8S5F6)
  (8S)-3',8-cyclo-7,8-dihydroguanosine 5'-triphosphate = cyclic pyranopterin phosphate + diphosphate [RHEA:49580]
Other members. Genes: CVP05_00880 (A0A2M8S5H7)
